Organism: Acanthosepion pharaonis. Proteins placed by automatic annotation (unreviewed entries).

Member: UDP-glucose--hexose-1-phosphate uridylyltransferase (EC 2.7.7.12). Genes: SPHA_16851 (A0A812BG49)
  alpha-D-galactose 1-phosphate + UDP-alpha-D-glucose = alpha-D-glucose 1-phosphate + UDP-alpha-D-galactose [RHEA:13989]
Member: UDP-glucose 4-epimerase (EC 5.1.3.2); UDP-N-acetylglucosamine 4-epimerase (EC 5.1.3.7). Genes: SPHA_35865 (A0A812CHJ8)
  UDP-alpha-D-glucose = UDP-alpha-D-galactose [RHEA:22168]
  UDP-N-acetyl-alpha-D-glucosamine = UDP-N-acetyl-alpha-D-galactosamine [RHEA:20517]
Member: aldose 1-epimerase (EC 5.1.3.3). Genes: SPHA_18887 (A0A812BLE1)
  alpha-D-galactose = beta-D-galactose [RHEA:28675]

Pathway: galactose metabolism (carbohydrate metabolism) in Acanthosepion pharaonis.
